# Predicted complex ACY1-NUDT1
Organism: Homo sapiens
Complex Portal accession: CPX-22502

Components:
NUDT1 (Oxidized purine nucleoside triphosphate hydrolase, UniProt P36639)
ACY1 (Aminoacylase-1, UniProt Q03154)

hu.MAP: huMAP3_14283.1
Evidence: machine learning method evidence used in automatic assertion (ECO:0008004)